Gut microbiome atlas model msp_0575: Valine, leucine and isoleucine degradation
Organism: [Eubacteriaceae] bacterium CHKCI004 & [Eubacterium] sp. An3 (metagenomic species pangenome msp_0575)
4 reactions.
The model file names no subsystems; reactions are grouped by the subsystem or pathway that their identifiers have in BiGG, VMH, KEGG or MetaCyc, so a group may be only a fragment of its pathway.

reaction | equation | compartment | EC | gene rule | PMID
L-Leucine:2-oxoglutarate aminotransferase | 2-Oxoglutarate + L-Leucine ⇌ L-Glutamate + 4MOP | cytosol | 2.6.1.42, 2.6.1.6, 2.6.1.67 | - | -
L-Valine:2-oxoglutarate aminotransferase | 2-Oxoglutarate + L-Valine ⇌ L-Glutamate + 3-Methyl-2-oxobutanoate | cytosol | 2.6.1.42, 2.6.1.6 | - | -
L-Isoleucine:2-oxoglutarate aminotransferase | 2-Oxoglutarate + L-Isoleucine ⇌ L-Glutamate + 3MOP | cytosol | 2.6.1.42 | - | -
(S)-Methylmalonate semialdehyde:NAD+ oxidoreductase | H2O + NAD + 3-Oxo-2-methylpropanoate → NADH + 2 H+ + Methylmalonate | cytosol | 1.2.1.3 | - | -